A KEGG organism pathway
Organism: Actinobacillus succinogenes (Prokaryotes > Bacteria > other Gammaproteobacteria > Actinobacillus)
Derived from the reference map by orthology, which does not show that the pathway is active here.

Reaction sequence 1:
Step 1: L-Serine <=> O-Acetyl-L-serine. L-Serine + Acetyl-CoA <=> O-Acetyl-L-serine + CoA (R00586, EC 2.3.1.30). Catalysed by serine O-acetyltransferase: Asuc_0384.
Step 2: O-Acetyl-L-serine + Hydrogen sulfide => L-Cysteine. O-Acetyl-L-serine + Hydrogen sulfide <=> L-Cysteine + Acetate (R00897, EC 2.5.1.47). Catalysed by cysteine synthase: Asuc_2108.

Reaction sequence 2 (genes listed for only part of it):
Step 1: L-Aspartate => 4-Phospho-L-aspartate. ATP + L-Aspartate <=> ADP + 4-Phospho-L-aspartate (R00480, EC 2.7.2.4). Catalysed by aspartate kinase: Asuc_0925; bifunctional aspartokinase / homoserine dehydrogenase 1: Asuc_0801.
Step 2: 4-Phospho-L-aspartate => L-Aspartate 4-semialdehyde. L-Aspartate 4-semialdehyde + Orthophosphate + NADP+ <=> 4-Phospho-L-aspartate + NADPH + H+ (R02291, EC 1.2.1.11). Catalysed by aspartate-semialdehyde dehydrogenase: Asuc_0278.
Step 3: L-Aspartate 4-semialdehyde <=> L-Homoserine. L-Homoserine + NAD+ <=> L-Aspartate 4-semialdehyde + NADH + H+ (R01773, EC 1.1.1.3). Catalysed by bifunctional aspartokinase / homoserine dehydrogenase 1: Asuc_0801. Alternatively: L-Homoserine + NADP+ <=> L-Aspartate 4-semialdehyde + NADPH + H+ (R01775, EC 1.1.1.3). Catalysed by bifunctional aspartokinase / homoserine dehydrogenase 1: Asuc_0801.
Step 4: L-Homoserine <=> O-Succinyl-L-homoserine. Succinyl-CoA + L-Homoserine <=> CoA + O-Succinyl-L-homoserine (R01777, EC 2.3.1.46). Catalysed by homoserine O-acetyltransferase/O-succinyltransferase: Asuc_1733.
Step 5: O-Succinyl-L-homoserine => L-Cystathionine. O-Succinyl-L-homoserine + L-Cysteine <=> L-Cystathionine + Succinate (R03260, EC 2.5.1.48). Catalysed by cystathionine gamma-synthase: Asuc_1846.
Step 6: From the product of step 3: L-Homoserine => O-Phospho-L-homoserine. ATP + L-Homoserine <=> ADP + O-Phospho-L-homoserine (R01771, EC 2.7.1.39). Catalysed by homoserine kinase: Asuc_0802.
Step 7: O-Phospho-L-homoserine => L-Cystathionine. Reaction R13363. No gene is listed for this step.
Step 8: L-Cystathionine => L-Homocysteine. L-Cystathionine + H2O <=> L-Homocysteine + Ammonia + Pyruvate (R01286, EC 4.4.1.13). Catalysed by cysteine-S-conjugate beta-lyase: Asuc_1135.
Step 9: L-Homocysteine => L-Methionine. Reaction R00946 or R04405. No gene is listed for this step.

Reaction sequence 3 (genes listed for only part of it):
Step 1: L-Methionine => S-Adenosyl-L-methionine. Orthophosphate + Diphosphate + S-Adenosyl-L-methionine <=> ATP + L-Methionine + H2O (R00177, EC 2.5.1.6). Catalysed by S-adenosylmethionine synthetase: Asuc_0835.
Step 2: S-Adenosyl-L-methionine => S-Adenosyl-L-homocysteine. Reaction R10404. No gene is listed for this step.
Step 3: S-Adenosyl-L-homocysteine => S-Ribosyl-L-homocysteine. S-Adenosyl-L-homocysteine + H2O <=> S-Ribosyl-L-homocysteine + Adenine (R00194, EC 3.2.2.9). Catalysed by adenosylhomocysteine nucleosidase: Asuc_1510.
Step 4: S-Ribosyl-L-homocysteine => L-Homocysteine. S-Ribosyl-L-homocysteine <=> (S)-4,5-Dihydroxypentane-2,3-dione + L-Homocysteine (R01291, EC 4.4.1.21). Catalysed by S-ribosylhomocysteine lyase: Asuc_0685.
Step 5: L-Homocysteine => L-Cystathionine. Reaction R10305. No gene is listed for this step.
Step 6: L-Cystathionine <=> L-Cysteine. Reaction R01001. No gene is listed for this step.

Further reactions:
5'-Methylthioadenosine => 5-Methylthio-D-ribose. 5'-Methylthioadenosine + H2O <=> Adenine + 5-Methylthio-D-ribose (R01401, EC 3.2.2.9). Catalysed by adenosylhomocysteine nucleosidase: Asuc_1510.
5'-Methylthioadenosine => S-Methyl-5-thio-D-ribose 1-phosphate. 5'-Methylthioadenosine + Orthophosphate <=> Adenine + S-Methyl-5-thio-D-ribose 1-phosphate (R01402, EC 2.4.2.28). Catalysed by purine-nucleoside/S-methyl-5'-thioadenosine phosphorylase / adenosine deaminase: Asuc_0035.
Methanethiol => L-Methionine. O-Acetyl-L-homoserine + Methanethiol <=> L-Methionine + Acetate (R00651, EC 2.5.1.49). Catalysed by O-acetylhomoserine (thiol)-lyase: Asuc_1623.
L-Homoserine => O-Acetyl-L-homoserine. Acetyl-CoA + L-Homoserine <=> CoA + O-Acetyl-L-homoserine (R01776, EC 2.3.1.31). Catalysed by homoserine O-acetyltransferase/O-succinyltransferase: Asuc_1733.
O-Acetyl-L-homoserine => L-Homocysteine. O-Acetyl-L-homoserine + Hydrogen sulfide <=> L-Homocysteine + Acetate (R01287, EC 2.5.1.49). Catalysed by O-acetylhomoserine (thiol)-lyase: Asuc_1623.
O-Acetyl-L-homoserine => L-Homocysteine. O-Acetyl-L-homoserine + Thiosulfate + Thioredoxin + H+ <=> L-Homocysteine + Sulfite + Thioredoxin disulfide + Acetate (R02026). Catalysed by cystathionine gamma-synthase: Asuc_1846; O-acetylhomoserine (thiol)-lyase: Asuc_1623.
O-Acetyl-L-homoserine => L-Cystathionine. O-Acetyl-L-homoserine + L-Cysteine <=> L-Cystathionine + Acetate (R03217, EC 2.5.1.48). Catalysed by cystathionine gamma-synthase: Asuc_1846.
O-Succinyl-L-homoserine => 2-Oxobutanoate. O-Succinyl-L-homoserine + H2O <=> 2-Oxobutanoate + Succinate + Ammonia (R00999, EC 2.5.1.48). Catalysed by cystathionine gamma-synthase: Asuc_1846.
2-Oxobutanoate <=> (S)-2-Aminobutanoate. (S)-2-Aminobutanoate + 2-Oxoglutarate <=> 2-Oxobutanoate + L-Glutamate (R10991, EC 2.6.1.42). Catalysed by branched-chain amino acid aminotransferase: Asuc_1698.
(S)-2-Aminobutanoate => gamma-L-Glutamyl-L-2-aminobutyrate. ATP + L-Glutamate + (S)-2-Aminobutanoate <=> ADP + Orthophosphate + gamma-L-Glutamyl-L-2-aminobutyrate (R10993, EC 6.3.2.2). Catalysed by glutamate---cysteine ligase: Asuc_1947.
O-Succinyl-L-homoserine => L-Homocysteine. O-Succinyl-L-homoserine + Hydrogen sulfide <=> L-Homocysteine + Succinate (R01288, EC 2.5.1.48). Catalysed by cystathionine gamma-synthase: Asuc_1846.
L-Cysteine <=> Pyruvate. L-Cysteine + H2O <=> Hydrogen sulfide + Pyruvate + Ammonia (R00782, EC 4.4.1.13). Catalysed by cysteine-S-conjugate beta-lyase: Asuc_1135.
3-Sulfino-L-alanine => 3-Sulfinylpyruvate. 3-Sulfino-L-alanine + 2-Oxoglutarate <=> 3-Sulfinylpyruvate + L-Glutamate (R02619, EC 2.6.1.1). Catalysed by aspartate aminotransferase: Asuc_1574.
L-Cysteine <=> Mercaptopyruvate. L-Cysteine + 2-Oxoglutarate <=> Mercaptopyruvate + Glutamate (R00896, EC 2.6.1.1). Catalysed by aspartate aminotransferase: Asuc_1574.
L-Cysteate <=> 3-Sulfopyruvate. L-Cysteate + 2-Oxoglutarate <=> 3-Sulfopyruvate + L-Glutamate (R02433, EC 2.6.1.1). Catalysed by aspartate aminotransferase: Asuc_1574.
L-Cysteine <=> D-Cysteine (R00903, EC 5.1.1.10). Catalysed by amino-acid racemase: Asuc_0230.
L-Cystine => Thiocysteine. L-Cystine + H2O <=> Pyruvate + Ammonia + Thiocysteine (R02408, EC 4.4.1.13). Catalysed by cysteine-S-conjugate beta-lyase: Asuc_1135.
O-Phospho-L-serine <=> 3-Phosphonooxypyruvate. O-Phospho-L-serine + 2-Oxoglutarate <=> 3-Phosphonooxypyruvate + L-Glutamate (R04173, EC 2.6.1.52). Catalysed by phosphoserine aminotransferase: Asuc_0922.
3-Phosphonooxypyruvate <=> 3-Phospho-D-glycerate. 3-Phospho-D-glycerate + NAD+ <=> 3-Phosphonooxypyruvate + NADH + H+ (R01513, EC 1.1.1.95). Catalysed by D-3-phosphoglycerate dehydrogenase / 2-oxoglutarate reductase: Asuc_1869.
O-Phospho-L-serine => L-Cysteine. O-Phospho-L-serine + Hydrogen sulfide <=> L-Cysteine + Orthophosphate (R07274, EC 2.5.1.47). Catalysed by cysteine synthase: Asuc_2108.
(2R)-3-Sulfolactate <=> 3-Sulfopyruvate. (2R)-3-Sulfolactate + NAD+ <=> 3-Sulfopyruvate + NADH + H+ (R07136, EC 1.1.1.37). Catalysed by malate dehydrogenase: Asuc_1612.

Name of this pathway: Cysteine and methionine metabolism - Actinobacillus succinogenes
KEGG pathway asu00270
Class: Metabolism > Amino acid metabolism

Cysteine and methionine are sulfur-containing amino acids. Cysteine is synthesized from serine through different pathways in different organism groups. In bacteria and plants, cysteine is converted from serine (via acetylserine) by transfer of hydrogen sulfide. In animals, methionine-derived homocysteine is used as sulfur source and its condensation product with serine (cystathionine) is converted to cysteine. Cysteine is metabolized to pyruvate in multiple routes. Methionine is an essential amino acid, which animals cannot synthesize. In bacteria and plants, methionine is synthesized from aspartate. S-Adenosylmethionine (SAM), synthesized from methionine and ATP, is a methyl group donor in many important transfer reactions including DNA methylation for regulation of gene expression. SAM may also be used to regenerate methionine in the methionine salvage pathway.

Modules complete in this genome:
Cysteine biosynthesis, serine => cysteine (M00021)
